S-adenosyl-L-methionine biosynthesis in Duganella vulcania

Class: Amino-acid biosynthesis. Proteins placed by automatic annotation (unreviewed entries).

Sub-pathway: S-adenosyl-L-methionine from L-methionine
Step 1 of 1: methionine adenosyltransferase (EC 2.5.1.6). Genes: metK (GTP81_24320, A0A845HQU6)
  L-methionine + ATP + H2O = S-adenosyl-L-methionine + phosphate + diphosphate [RHEA:21080]
